Pathway: Acarbose and validamycin biosynthesis - Arsenophonus sp. aPb
KEGG pathway arse00525
Organism: Arsenophonus sp. aPb (Prokaryotes > Bacteria > Enterobacteria > Arsenophonus)
Genes are placed on KEGG's reference pathway by orthology. The organism may not use every step.
Only part of this genome's gene assignments is listed here.
Class: Metabolism > Biosynthesis of other secondary metabolites

[Reactions]
- Validone 7-phosphate <=> Validamine 7-phosphate (R11238). Catalysed by validone 7-phosphate aminotransferase: QE177_03555.
- dTDP-glucose => dTDP-4-oxo-6-deoxy-D-glucose. dTDP-glucose <=> dTDP-4-oxo-6-deoxy-D-glucose + H2O (R06513, EC 4.2.1.46). Catalysed by dTDP-glucose 4,6-dehydratase: rffG (QE177_00915).
